Organism: Olleya namhaensis. Proteins placed by automatic annotation (unreviewed entries).

Sub-pathway: glycine from L-serine
Step 1 of 1: glycine hydroxymethyltransferase (EC 2.1.2.1). Genes: glyA (SAMN05443431_106152, A0A1I3QI94)
  (6R)-5,10-methylene-5,6,7,8-tetrahydrofolate + glycine + H2O = (6S)-5,6,7,8-tetrahydrofolate + L-serine [RHEA:15481]

Pathway: glycine biosynthesis (amino-acid biosynthesis) in Olleya namhaensis.
